testosterone and androsterone degradation to androstendione in Hypericibacter adhaerens
Subsystem of Hypericibacter-adhaerens (paromita98/RECONSTRUCTION-OF-GENOME-SCALE-METABOLIC-MODEL), a genome-scale metabolic model of Hypericibacter adhaerens. It holds 6 reactions.

1. Androsterone:NAD+ oxidoreductase, EC 1.1.1.213
   NAD + Androsterone <=> H+ + NADH + Androstanedione  (cytosol)

2. Androsterone:NADP+ oxidoreductase, EC 1.1.1.213
   NADP + Androsterone <=> H+ + NADPH + Androstanedione  (cytosol)

3. 3alpha,7alpha-Dihydroxy-5beta-cholestane:NAD+ oxidoreductase (B-specific), EC 1.1.1.213
   NAD + 5beta-Cholestane-3alpha,7alpha-diol <=> H+ + NADH + 7alpha-Hydroxy-5beta-cholestan-3-one  (cytosol)

4. 3alpha,7alpha-Dihydroxy-5beta-cholestane:NADP+ oxidoreductase (B-specific), EC 1.1.1.213
   NADP + 5beta-Cholestane-3alpha,7alpha-diol <=> H+ + NADPH + 7alpha-Hydroxy-5beta-cholestan-3-one  (cytosol)

5. 3alpha,7alpha,12alpha-Trihydroxy-5beta-cholestane:NAD+ oxidoreductase (B-specific), EC 1.1.1.213
   NAD + 3alpha,7alpha,12alpha-Trihydroxycoprostane <=> H+ + NADH + 7alpha,12alpha-Dihydroxy-5beta-cholestan-3-one  (cytosol)

6. 3alpha,7alpha,12alpha-Trihydroxy-5beta-cholestane:NADP+ oxidoreductase (B-specific), EC 1.1.1.213
   NADP + 3alpha,7alpha,12alpha-Trihydroxycoprostane <=> H+ + NADPH + 7alpha,12alpha-Dihydroxy-5beta-cholestan-3-one  (cytosol)